A KEGG organism pathway
Organism: Thermotoga maritima MSB8 (Prokaryotes > Bacteria > Thermotogota > Thermotoga)
The steps and any description are KEGG's general ones. This genome's genes are matched to them by orthology.

Reaction sequence 1
Step 1: L-Aspartate => 4-Phospho-L-aspartate. ATP + L-Aspartate <=> ADP + 4-Phospho-L-aspartate (R00480, EC 2.7.2.4). Catalysed by aspartate kinase: THEMA_06710; bifunctional aspartokinase / homoserine dehydrogenase 1: THEMA_01940.
Step 2: 4-Phospho-L-aspartate => L-Aspartate 4-semialdehyde. L-Aspartate 4-semialdehyde + Orthophosphate + NADP+ <=> 4-Phospho-L-aspartate + NADPH + H+ (R02291, EC 1.2.1.11). Catalysed by aspartate-semialdehyde dehydrogenase: THEMA_06685.
Step 3: L-Aspartate 4-semialdehyde <=> L-Homoserine. L-Homoserine + NAD+ <=> L-Aspartate 4-semialdehyde + NADH + H+ (R01773, EC 1.1.1.3). Catalysed by bifunctional aspartokinase / homoserine dehydrogenase 1: THEMA_01940. Alternatively: L-Homoserine + NADP+ <=> L-Aspartate 4-semialdehyde + NADPH + H+ (R01775, EC 1.1.1.3). Catalysed by bifunctional aspartokinase / homoserine dehydrogenase 1: THEMA_01940.
Step 4: L-Homoserine => O-Phospho-L-homoserine. ATP + L-Homoserine <=> ADP + O-Phospho-L-homoserine (R01771, EC 2.7.1.39). Catalysed by homoserine kinase: THEMA_01950.
Step 5: O-Phospho-L-homoserine => L-Threonine. O-Phospho-L-homoserine + H2O <=> L-Threonine + Orthophosphate (R01466, EC 4.2.3.1). Catalysed by threonine synthase: THEMA_01945.

Reaction sequence 2
Step 1: Glycine + Lipoylprotein <=> [Protein]-S8-aminomethyldihydrolipoyllysine + CO2 (R03425, EC 1.4.4.2). Catalysed by glycine cleavage system P protein (glycine dehydrogenase) subunit 1: THEMA_03660; glycine cleavage system P protein (glycine dehydrogenase) subunit 2: THEMA_03655.
Step 2: [Protein]-S8-aminomethyldihydrolipoyllysine + Tetrahydrofolate <=> Dihydrolipoylprotein + 5,10-Methylenetetrahydrofolate + Ammonia (R04125, EC 2.1.2.10). Catalysed by glycine cleavage system T protein (aminomethyltransferase): THEMA_03670.
Step 3: Dihydrolipoylprotein => Lipoylprotein. Dihydrolipoylprotein + NAD+ <=> Lipoylprotein + NADH + H+ (R03815, EC 1.8.1.4). Catalysed by dihydrolipoyl dehydrogenase: THEMA_02815.
Step 4: From the substrate of step 2: Glycine + Tetrahydrofolate => Ammonia + 5,10-Methylenetetrahydrofolate. Glycine + Tetrahydrofolate + NAD+ <=> 5,10-Methylenetetrahydrofolate + Ammonia + CO2 + NADH + H+ (R01221, EC 1.4.1.27). Catalysed by glycine cleavage system P protein (glycine dehydrogenase) subunit 1: THEMA_03660; glycine cleavage system P protein (glycine dehydrogenase) subunit 2: THEMA_03655; dihydrolipoyl dehydrogenase: THEMA_02815; glycine cleavage system T protein (aminomethyltransferase): THEMA_03670; glycine cleavage system H protein: THEMA_03665.

Reaction sequence 3 (genes listed for only part of it)
Step 1: 3-Phospho-D-glycerate <=> 3-Phosphonooxypyruvate. 3-Phospho-D-glycerate + NAD+ <=> 3-Phosphonooxypyruvate + NADH + H+ (R01513, EC 1.1.1.95). Catalysed by D-3-phosphoglycerate dehydrogenase / 2-oxoglutarate reductase: THEMA_03090.
Step 2: 3-Phosphonooxypyruvate <=> O-Phospho-L-serine. Reaction R04173. No gene is listed for this step.
Step 3: O-Phospho-L-serine => L-Serine. O-Phospho-L-serine + H2O <=> L-Serine + Orthophosphate (R00582, EC 3.1.3.3). Catalysed by phosphoserine phosphatase: THEMA_07465.

Further reactions
Glycine <=> L-Serine. 5,10-Methylenetetrahydrofolate + Glycine + H2O <=> Tetrahydrofolate + L-Serine (R00945, EC 2.1.2.1). Catalysed by glycine hydroxymethyltransferase: glyA (THEMA_01060).
L-Serine => Pyruvate. L-Serine <=> Pyruvate + Ammonia (R00220, EC 4.3.1.19). Catalysed by threonine dehydratase: THEMA_02935.
L-Threonine <=> Glycine. L-Threonine <=> Glycine + Acetaldehyde (R00751, EC 4.1.2.48). Catalysed by threonine aldolase: THEMA_05515.
Glycine <=> L-Allothreonine. L-Allothreonine <=> Glycine + Acetaldehyde (R06171, EC 4.1.2.48). Catalysed by threonine aldolase: THEMA_05515.
L-Threonine => 2-Oxobutanoate. L-Threonine <=> 2-Oxobutanoate + Ammonia (R00996, EC 4.3.1.19). Catalysed by threonine dehydratase: THEMA_02935.
L-Serine <=> Hydroxypyruvate. L-Serine + Pyruvate <=> Hydroxypyruvate + L-Alanine (R00585, EC 2.6.1.51). Catalysed by serine---pyruvate transaminase: THEMA_07315.
L-Serine => L-Tryptophan. L-Serine + Indoleglycerol phosphate <=> L-Tryptophan + D-Glyceraldehyde 3-phosphate + H2O (R02722, EC 4.2.1.20). Catalysed by tryptophan synthase alpha chain: THEMA_04120; tryptophan synthase beta chain: THEMA_04115; tryptophan synthase beta chain: THEMA_01980.
D-Glycerate <=> Hydroxypyruvate. D-Glycerate + NAD+ <=> Hydroxypyruvate + NADH + H+ (R01388, EC 1.1.1.81). Catalysed by hydroxypyruvate reductase: THEMA_07310.
D-Glycerate <=> Hydroxypyruvate. D-Glycerate + NADP+ <=> Hydroxypyruvate + NADPH + H+ (R01392, EC 1.1.1.81). Catalysed by hydroxypyruvate reductase: THEMA_07310.
D-Glycerate => 2-Phospho-D-glycerate. D-Glycerate + ATP <=> 2-Phospho-D-glycerate + ADP (R08572, EC 2.7.1.165). Catalysed by glycerate 2-kinase: THEMA_06355.
2-Phospho-D-glycerate <=> 3-Phospho-D-glycerate (R01518, EC 5.4.2.12). Catalysed by 2,3-bisphosphoglycerate-independent phosphoglycerate mutase: THEMA_05355.

This pathway is Glycine, serine and threonine metabolism - Thermotoga maritima MSB8.
KEGG pathway tmi00260
Class: Metabolism > Amino acid metabolism

Serine is derived from 3-phospho-D-glycerate, an intermediate of glycolysis, and glycine is derived from serine. Threonine is an essential amino acid, which animals cannot synthesize. In bacteria and plants, threonine is derived from aspartate.

Modules complete in this genome
Threonine biosynthesis, aspartate => homoserine => threonine (M00018)
Glycine cleavage system (M00621)
